Protein lipoylation via endogenous pathway in Pantoea coffeiphila

Class: Protein modification. Proteins placed by automatic annotation (unreviewed entries).

Sub-pathway: protein N(6)-(lipoyl)lysine from octanoyl-[acyl-carrier-protein]
Step 1 of 2: lipoyl(octanoyl) transferase (EC 2.3.1.181). Genes: lipB (CQW29_02015, A0A2S9II26)
  octanoyl-[ACP] + L-lysyl-[protein] = N(6)-octanoyl-L-lysyl-[protein] + holo-[ACP] + H(+) [RHEA:17665]
Step 2 of 2: lipoyl synthase (EC 2.8.1.8). Genes: lipA (CQW29_02010, A0A2S9II24)
  [[Fe-S] cluster scaffold protein carrying a second [4Fe-4S](2+) cluster] + N(6)-octanoyl-L-lysyl-[protein] + 2 oxidized [2Fe-2S]-[ferredoxin] + 2 S-adenosyl-L-methionine + 4 H(+) = [[Fe-S] cluster scaffold protein] + N(6)-[(R)-dihydrolipoyl]-L-lysyl-[protein] + 4 Fe(3+) + 2 hydrogen sulfide + 2 5'-deoxyadenosine + 2 L-methionine + 2 reduced [2Fe-2S]-[ferredoxin] [RHEA:16585]
